7-cyano-7-deazaguanine biosynthesis in Sphingomonas ginkgonis

Class: Purine metabolism. Proteins placed by automatic annotation (unreviewed entries).

Member: 7-carboxy-7-deazaguanine synthase (EC 4.3.99.3). Genes: queE (HMF7854_06265, A0A429V956)
  6-carboxy-5,6,7,8-tetrahydropterin + H(+) = 7-carboxy-7-carbaguanine + NH4(+) [RHEA:27974]
Member: 7-cyano-7-deazaguanine synthase (EC 6.3.4.20). Genes: queC (HMF7854_06260, A0A3R9X786)
  7-carboxy-7-carbaguanine + NH4(+) + 2 ATP = 7-cyano-7-carbaguanine + 2 AMP + 2 diphosphate + 2 H(+) [RHEA:27982]
